Glyoxylate cycle in Labilithrix luteola

Class: Carbohydrate metabolism. Proteins placed by automatic annotation (unreviewed entries).

Sub-pathway: (S)-malate from isocitrate
Step 2 of 2: malate synthase (EC 2.3.3.9). Genes: AKJ09_08597 (A0A0K1Q879)
  glyoxylate + acetyl-CoA + H2O = (S)-malate + CoA + H(+) [RHEA:18181]
